Phenylalanine metabolism in Bacteroides thetaiotaomicron ERR2221264
Subsystem of AGORA2 Bacteroides thetaiotaomicron ERR2221264, a genome-scale metabolic model of Bacteroides thetaiotaomicron ERR2221264, version 2.01. It holds 13 reactions and 10 genes.

- D-Erythrose 4-phosphate + H2O + Phosphoenolpyruvate -> 2-Dehydro-3-deoxy-D-arabino-heptonate 7-phosphate + phosphate in the cytosol. 3-deoxy-D-arabino-heptulosonate 7-phosphate synthetase (EC 4.1.2.15), encoded by ERR2221264.contigs.RAST.CDS.4068 and unknown genes. MetaNetX MNXR1486.
- 2-Dehydro-3-deoxy-D-arabino-heptonate 7-phosphate -> 3-Dehydroquinate + phosphate in the cytosol. 3-dehydroquinate synthase (EC 4.2.3.4), encoded by ERR2221264.contigs.RAST.CDS.4027. MetaNetX MNXR1594.
- 3-Dehydroquinate -> 3-Dehydroshikimate + H2O in the cytosol. 3-dehydroquinate dehydratase, irreversible (EC 4.2.1.10), encoded by ERR2221264.contigs.RAST.CDS.3789. MetaNetX MNXR55233.
- 3-Dehydroshikimate + H+ + NADPH <-> NADP+ + Shikimate in the cytosol. shikimate dehydrogenase (EC 1.1.1.25), encoded by ERR2221264.contigs.RAST.CDS.5154. MetaNetX MNXR55917.
- ATP + Shikimate -> ADP + H+ + Shikimate 5-phosphate in the cytosol. shikimate kinase (EC 2.7.1.71), encoded by ERR2221264.contigs.RAST.CDS.2728. MetaNetX MNXR4842.
- Phosphoenolpyruvate + Shikimate 5-phosphate <-> 5-O-(1-Carboxyvinyl)-3-phosphoshikimate + phosphate in the cytosol. 3-phosphoshikimate 1-carboxyvinyltransferase (EC 2.5.1.19), encoded by ERR2221264.contigs.RAST.CDS.4526. MetaNetX MNXR4464.
- 5-O-(1-Carboxyvinyl)-3-phosphoshikimate -> chorismate + phosphate in the cytosol. chorismate synthase (EC 4.2.3.5), encoded by ERR2221264.contigs.RAST.CDS.1577. MetaNetX MNXR1160.
- chorismate -> Prephenate in the cytosol. chorismate mutase (EC 5.4.99.5), no gene assigned. MetaNetX MNXR1159.
- L-Arogenate + Oxaloacetate <-> L-aspartate + Prephenate in the cytosol. L-arogenate:2-oxoglutarate aminotransferase (EC 2.6.1.57), encoded by ERR2221264.contigs.RAST.CDS.4067. MetaNetX MNXR8691.
- H+ + Prephenate -> CO2 + H2O + keto-phenylpyruvate in the cytosol. prephenate dehydratase (EC 4.2.1.51), encoded by ERR2221264.contigs.RAST.CDS.4066. MetaNetX MNXR4404.
- CoA + Oxidized ferredoxin + H+ + keto-phenylpyruvate <-> CO2 + Reduced ferredoxin + phenylacetyl-CoA(4-) in the cytosol. indolepyruvate ferredoxin oxidoreductase (phenylpyvurate) (EC 1.2.7.8), no gene assigned.
- ATP + CoA + phenylacetate <-> AMP + phenylacetyl-CoA(4-) + Diphosphate in the cytosol. phenylacetate-CoA ligase (EC 6.2.1.30), no gene assigned.
- 2-Oxoglutarate + L-phenylalanine <-> L-glutamate + keto-phenylpyruvate in the cytosol. Phenylalanine Transaminase (EC 2.6.1.1, 2.6.1.42, 2.6.1.5, 2.6.1.57, 2.6.1.58, 2.6.1.9), encoded by ERR2221264.contigs.RAST.CDS.4067 or (unknown gene and ERR2221264.contigs.RAST.CDS.3034). Rhea 25155; KEGG R00694; MetaNetX MNXR102631.